# Protein modification > lipidation > glycophosphatidylinositol (GPI) anchor addition > GPI pre-assembly > mannosyltransferase-I complex

Organism: Durio zibethinus
Source: MapMan bin assignment (PLAZA 5.0)

Protein modification > lipidation > glycophosphatidylinositol (GPI) anchor addition > GPI pre-assembly > mannosyltransferase-I complex > alpha-1,4-mannosyltransferase component PIG-M (1):
- Duzib133G0026

Protein modification > lipidation > glycophosphatidylinositol (GPI) anchor addition > GPI pre-assembly > mannosyltransferase-I complex > stabilizing component PIG-X (1):
Duzib084G0965

Identifier: 18.3.4.1.3
Parent bin: Protein modification > lipidation > glycophosphatidylinositol (GPI) anchor addition > GPI pre-assembly
Child terms with annotated genes: Protein modification > lipidation > glycophosphatidylinositol (GPI) anchor addition > GPI pre-assembly > mannosyltransferase-I complex > alpha-1,4-mannosyltransferase component PIG-M (1); Protein modification > lipidation > glycophosphatidylinositol (GPI) anchor addition > GPI pre-assembly > mannosyltransferase-I complex > stabilizing component PIG-X (1)
